One subsystem of 1816693.3 (emmamglass/ProbioticsAndWomensHealth), a genome-scale metabolic model of Bacillus massiliglaciei: 4 reactions and 4 genes.
The model file names no subsystems; reactions are grouped by the subsystem or pathway that their identifiers have in BiGG, VMH, KEGG or MetaCyc, so a group may be only a fragment of its pathway.
The model names genes by KEGG entries, such as ttz:FHG85_10700. These are probably homologs, not this organism's own genes.

1. rxn07804, EC 1.-.-.-
   Trinitrotoluene + 2 NADPH + 2 H+ ⇌ 4-Hydroxylamino-2,6-dinitrotoluene + H2O + 2 NADP  (cytosol)
   Genes: ttz:FHG85_10700 or fll:EI427_19545 or mpl:Mpal_1679

2. rxn07807, EC 1.-.-.-
   2 NADH + 2 H+ + Trinitrotoluene ⇌ H2O + 2 NAD + 4-Hydroxylamino-2,6-dinitrotoluene  (cytosol)
   Genes: ttz:FHG85_10700 or fll:EI427_19545 or mpl:Mpal_1679

3. rxn07832, EC 1.-.-.-
   2 NADH + 2 H+ + Trinitrotoluene ⇌ 2-Hydroxylamino-4,6-dinitrotoluene + H2O + 2 NAD  (cytosol)
   Genes: ttz:FHG85_10700 or fll:EI427_19545 or mpl:Mpal_1679

4. acetyl-CoA:2,4-diamino-6-nitrotoluene N-acetyltransferase, EC 2.3.1.5
   2,4-Diamino-6-nitrotoluene + Acetyl-CoA → 4-Acetamido-2-amino-6-nitrotoluene + CoA  (cytosol)
   Genes: mhad:B586_04480

Genes: ttz:FHG85_10700, fll:EI427_19545, mpl:Mpal_1679, mhad:B586_04480

Subsystem: Nitrotoluene degradation